One subsystem of Sinorhizobium fredii CCBAU45436 (sshameer/Sorghum), a genome-scale metabolic model of Ensifer fredii: 6 reactions and 13 genes.

1. dihydrofolate reductase, EC 1.5.1.3
   H+ + NADPH + 7,8-Dihydrofolate <-> NADP+ + 5,6,7,8-Tetrahydrofolate  (cytosol)
   Genes: COBRAProtein126 [AB395_00001925] or COBRAProtein216 [AB395_00002836] or COBRAProtein138 [AB395_00002104] or COBRAProtein217 [AB395_00002873] or COBRAProtein217 [AB395_00002873] or COBRAProtein194 [AB395_0000256]

2. Glycine Cleavage System, EC 2.1.2.1
   NAD+ + 5,6,7,8-Tetrahydrofolate + Glycine -> H+ + Ammonia + NADH + CO2 + 5,10-Methylenetetrahydrofolate  (cytosol)
   Genes: COBRAProtein525 [AB395_0000881]

3. 5,10-methylenetetrahydrofolate reductase (NADH), EC 1.5.1.20
   H+ + NADH + 5,10-Methylenetetrahydrofolate -> NAD+ + 5-Methyltetrahydrofolate  (cytosol)
   Genes: COBRAProtein148 [AB395_00002174]

4. methylenetetrahydrofolate dehydrogenase (NADP), EC 1.5.1.5
   NADP+ + 5,10-Methylenetetrahydrofolate <-> NADPH + 5,10-Methenyltetrahydrofolate  (cytosol)
   Genes: COBRAProtein268 [AB395_0000341] and COBRAProtein374 [AB395_00004416]

5. methenyltetrahydrofolate cyclohydrolase, EC 3.5.4.9
   H2O + 5,10-Methenyltetrahydrofolate <-> H+ + 10-Formyltetrahydrofolate  (cytosol)
   Genes: COBRAProtein180 [AB395_00002416]

6. formyltetrahydrofolate deformylase, EC 3.5.1.10
   H2O + 10-Formyltetrahydrofolate -> H+ + 5,6,7,8-Tetrahydrofolate + Formate  (cytosol)
   Genes: COBRAProtein264 [AB395_00003306] or COBRAProtein465 [AB395_00006079] or COBRAProtein420 [AB395_00005344]

Genes: COBRAProtein264, COBRAProtein465, COBRAProtein420, COBRAProtein126, COBRAProtein216, COBRAProtein138, COBRAProtein217, COBRAProtein194, COBRAProtein525, COBRAProtein180, COBRAProtein148, COBRAProtein268, COBRAProtein374

Subsystem: One carbon pool by folate